EMBL GEMs Prevotellamassilia timonensis Marseille P2831: Membrane Lipid Metabolism
Organism: Prevotellamassilia timonensis Marseille P2831
16 reactions and 7 genes.
The model file names no subsystems; reactions are grouped by the subsystem or pathway that their identifiers have in BiGG, VMH, KEGG or MetaCyc, so a group may be only a fragment of its pathway.

- 2 Acetyl-CoA <=> Acetoacetyl-CoA + CoA in the cytosol. Acetyl-CoA C-acetyltransferase (EC 2.3.1.9), no gene assigned.
- Acetyl-CoA + ATP + Bicarbonate => ADP + H+ + Malonyl-CoA + Phosphate in the cytosol. Acetyl-CoA carboxylase (EC 6.4.1.2), no gene assigned.
- Acyl carrier protein + Malonyl-CoA <=> CoA + Malonyl-[acyl-carrier protein] in the cytosol. Malonyl-CoA-ACP transacylase (EC 2.3.1.86), encoded by fabD or (BQ5453_RS02320 and fabD).
- Acetyl-ACP + H+ + Malonyl-[acyl-carrier protein] => Acyl carrier protein + Acetoacetyl-ACP + CO2 in the cytosol. Beta-ketoacyl-ACP synthase (EC 2.3.1.86), encoded by BQ5453_RS11475 or fabF or (BQ5453_RS11475 and fabF).
- Acyl carrier protein + Acetyl-CoA <=> Acetyl-ACP + CoA in the cytosol. Acetyl-CoA ACP transacylase (EC 2.3.1.86), encoded by BQ5453_RS11475 or fabF.
- Acetyl-CoA + H+ + Malonyl-[acyl-carrier protein] => Acetoacetyl-ACP + CO2 + CoA in the cytosol. Beta-ketoacyl-ACP synthase (2) (EC 2.3.1.180), encoded by BQ5453_RS11475 or fabF or (BQ5453_RS11475 and fabF).
- Dodecanoyl-ACP (n-C12:0ACP) + 2 H+ + Malonyl-[acyl-carrier protein] + NADPH => (R)-3-Hydroxytetradecanoyl-[acyl-carrier protein] + Acyl carrier protein + CO2 + NADP+ in the cytosol. 3-hydroxy-myristoyl-ACP synthesis, encoded by BQ5453_RS11475 and fabF and fabG.
- H+ + Malonyl-[acyl-carrier protein] => Acetyl-ACP + CO2 in the cytosol. Malonyl-ACP decarboxylase (EC 4.1.1.87), encoded by BQ5453_RS11475 or fabF.
- Butanoyl-CoA + FAD <=> Crotonoyl-CoA + FADH2 in the cytosol. Acyl-CoA dehydrogenase (butanoyl-CoA) (EC 1.3.99.3), encoded by BQ5453_RS03575.
- FAD + Hexanoyl-CoA (n-C6:0CoA) <=> FADH2 + Trans-Hex-2-enoyl-CoA in the cytosol. Acyl-CoA dehydrogenase (hexanoyl-CoA) (EC 1.3.99.3), encoded by BQ5453_RS03575.
- Decanoyl-CoA (n-C10:0CoA) + FAD <=> Trans-Dec-2-enoyl-CoA + FADH2 in the cytosol. Acyl-CoA dehydrogenase (decanoyl-CoA) (EC 1.3.99.3), encoded by BQ5453_RS03575.
- FAD + Tetradecanoyl-CoA (n-C14:0CoA) <=> FADH2 + Trans-Tetradec-2-enoyl-CoA in the cytosol. Acyl-CoA dehydrogenase (tetradecanoyl-CoA) (EC 1.3.99.3), encoded by BQ5453_RS03575.
- FAD + Palmitoyl-CoA (n-C16:0CoA) <=> FADH2 + Trans-Hexadec-2-enoyl-CoA in the cytosol. Acyl-CoA dehydrogenase (hexadecanoyl-CoA) (EC 1.3.99.3), encoded by BQ5453_RS03575.
- FAD + Stearoyl-CoA (n-C18:0CoA) <=> FADH2 + Trans-Octadec-2-enoyl-CoA in the cytosol. Acyl-CoA dehydrogenase (octadecanoyl-CoA), encoded by BQ5453_RS03575.
- H2O + 0.02 CDPdiacylglycerol (E coli) => CMP + 2 H+ + 0.02 Phosphatidate (E.coli) in the cytosol. CDP-Diacylglycerol pyrophostatase (Ecoli), no gene assigned.
- CTP + H+ + 0.02 Phosphatidate (E.coli) <=> Diphosphate + 0.02 CDPdiacylglycerol (E coli) in the cytosol. CDP-Diacylglycerol synthetase (Ecoli), encoded by BQ5453_RS06470.

Genes: BQ5453_RS03575, BQ5453_RS11475, fabF, BQ5453_RS06470, fabG, fabD, BQ5453_RS02320